EMBL GEMs Bacillus korlensis NBRC 107688: Glycine and Serine Metabolism
Organism: Bacillus korlensis NBRC 107688
10 reactions and 14 genes.
The model file names no subsystems; reactions are grouped by the subsystem or pathway that their identifiers have in BiGG, VMH, KEGG or MetaCyc, so a group may be only a fragment of its pathway.

- NADP+ + D-Serine <=> 2-Aminomalonate semialdehyde + H+ + NADPH in the cytosol. D-serine dehydrogenase, encoded by WP_066056407.1.
- NADP+ + L-Serine <=> 2-Aminomalonate semialdehyde + H+ + NADPH in the cytosol. L-serine dehydrogenase (EC 1.1.1.276), encoded by WP_066050757.1 or WP_066056407.1.
- ATP + (R)-Glycerate => D-Glycerate 2-phosphate + ADP + H+ in the cytosol. Glycerate kinase (EC 2.7.1.31), encoded by WP_066048417.1.
- 3-Phospho-D-glycerate + NAD+ => 3-Phosphohydroxypyruvate + H+ + NADH in the cytosol. Phosphoglycerate dehydrogenase (EC 1.1.1.95), encoded by WP_066047490.1 or WP_066052536.1 or WP_066059534.1.
- 3-Phosphohydroxypyruvate + L-Glutamate => 2-Oxoglutarate + O-Phospho-L-serine in the cytosol. Phosphoserine transaminase (EC 2.6.1.52), encoded by WP_066058985.1 or WP_066059061.1.
- H2O + O-Phospho-L-serine => Phosphate + L-Serine in the cytosol. Phosphoserine phosphatase (L-serine) (EC 3.1.3.3), encoded by WP_066053627.1 or WP_066060017.1.
- L-Serine + 5,6,7,8-Tetrahydrofolate <=> Glycine + H2O + 5,10-Methylenetetrahydrofolate in the cytosol. Glycine hydroxymethyltransferase, reversible (EC 2.1.2.1), encoded by WP_066059979.1.
- Acetyl-CoA + Glycine <=> L-2-Amino-3-oxobutanoate + CoA in the cytosol. Glycine C-acetyltransferase (EC 2.3.1.37), encoded by WP_066049309.1.
- L-Serine => Ammonium + Pyruvate in the cytosol. L-serine deaminase (EC 4.3.1.19), encoded by WP_066054079.1.
- NAD+ + L-Threonine => L-2-Amino-3-oxobutanoate + H+ + NADH in the cytosol. L-threonine dehydrogenase (EC 1.1.1.103), encoded by WP_066051011.1.

Genes: WP_066056407.1, WP_066059979.1, WP_066049309.1, WP_066048417.1, WP_066050757.1, WP_066047490.1, WP_066052536.1, WP_066059534.1, WP_066058985.1, WP_066059061.1, WP_066053627.1, WP_066060017.1, WP_066054079.1, WP_066051011.1